Cytoskeleton organisation > microtubular network > microtubule Tubulin heterodimer formation > Augmin gamma-Tubulin Ring Complex recruiting complex > component AUG7
Elaeis guineensis, MapMan bin assignment (PLAZA 5.0)

Identifier: 20.1.2.2.7
Parent bin: Cytoskeleton organisation > microtubular network > microtubule Tubulin heterodimer formation > Augmin gamma-Tubulin Ring Complex recruiting complex

Genes assigned to this bin (1):
- p5.00_sc00146_p0018
